Organism: Solanum lycopersicum
Source: MapMan bin assignment (PLAZA 5.0)

Genes assigned to this bin (2):
- ABCD1 (ABC transporter D family member 1)
- Solyc12g017420.2

MapMan bin: Solute transport > primary active transport > ABC superfamily > ABC1 family > subfamily ABCD transporter
Identifier: 24.1.3.1.3
Parent bin: Solute transport > primary active transport > ABC superfamily > ABC1 family
